# Hormone signaling - Montipora foliosa
KEGG pathway mfoo04081
Organism: Montipora foliosa (Eukaryotes > Animals > other Eumetazoa > Cnidarians)
The steps and any description are KEGG's general ones. This genome's genes are matched to them by orthology.
Only part of this genome's gene assignments is listed here.
Class: Environmental Information Processing > Signaling molecules and interaction

Interactions and regulation (reference wiring, genes placed by orthology)
* 138007648 [GNAQ]/137997848 [GNB1]/137993310 [GNB5] activates 137984943 [PLCB].
* Urodilatin activates 137984326 [NPR1].
* 137984326 [NPR1] activates 3',5'-Cyclic GMP.
* 3',5'-Cyclic GMP activates 138007437 [PRKG1].
* 137994437 [SSTR1]/137970425 [SSTR3] activates 137999983 [GNAI] group (137999983 [GNAI], 137995826 [GNAO], 137997848 [GNB1], 137993310 [GNB5]).
* 137999983 [GNAI] group inhibits 138004503 [ADCY3]/138012503 [ADCY6]/137999523 [ADCY9].
* 138004503 [ADCY3]/138012503 [ADCY6]/137999523 [ADCY9] activates 3',5'-Cyclic AMP.
* 3',5'-Cyclic AMP activates 137974471 [PKA].
* 137994909 [GNRHR] activates 138007648 [GNAQ]/137997848 [GNB1]/137993310 [GNB5] and 137979739 [GNAS]/137997848 [GNB1]/137993310 [GNB5].
* 137979739 [GNAS]/137997848 [GNB1]/137993310 [GNB5] activates 138004503 [ADCY3]/138012503 [ADCY6]/137999523 [ADCY9].
* L-Noradrenaline/L-Adrenaline activates 137983318 [ADRA1A] group (137983318 [ADRA1A], 137983662 [ADRA1A], 137983960 [ADRA1A], 138003449 [ADRA1A], 138006894 [ADRA1A], 137976956 [ADRA1B], 138010199 [ADRA1B], 138010488 [ADRA1B], 138007054 [ADRA1D]), 137984794 [ADRA2A] and 138006355 [ADRB1] group (138006355 [ADRB1], 138008384 [ADRB1], 138010530 [ADRB1], 138011744 [ADRB1], 137972414 [ADRB2], 137979295 [ADRB2], 137979684 [ADRB2], 137979785 [ADRB2], 137981209 [ADRB2], 137981931 [ADRB2], 137986020 [ADRB2], 137988365 [ADRB2], 138002803 [ADRB2], 138003209 [ADRB2], 138003213 [ADRB2], 138003339 [ADRB2], 138005195 [ADRB2], 138006022 [ADRB2], 138006377 [ADRB2], 138006772 [ADRB2], 138008370 [ADRB2], 137976520 [ADRB3], 138006780 [ADRB3], 138011504 [ADRB3]).
* 138006355 [ADRB1] group activates 137979739 [GNAS]/137997848 [GNB1]/137993310 [GNB5] and 137999983 [GNAI] group.
* 137984794 [ADRA2A] activates 137999983 [GNAI] group.
* 137983318 [ADRA1A] group activates 138007648 [GNAQ]/137997848 [GNB1]/137993310 [GNB5].
* 137982652 [HCRTR2]/137994539 [HCRTR2] activates 138007648 [GNAQ]/137997848 [GNB1]/137993310 [GNB5] and 137979739 [GNAS]/137997848 [GNB1]/137993310 [GNB5].
* Dopamine activates 137967373 [DRD5]/137979499 [DRD5] and 138008751 [DRD3].
* 138008751 [DRD3] activates 137999983 [GNAI] group.
* 137967373 [DRD5]/137979499 [DRD5] activates 137979739 [GNAS]/137997848 [GNB1]/137993310 [GNB5].
* 137976007 [AGTR2]/137993283 [AGTR2] activates 137999983 [GNAI] group.
* 137984592 [MCHR2] activates 138007648 [GNAQ]/137997848 [GNB1]/137993310 [GNB5] and 137999983 [GNAI] group.
* 137976072 [AVPR1A] activates 137979739 [GNAS]/137997848 [GNB1]/137993310 [GNB5].
* 138007405 [INS] activates 137992660 [INSR].
* beta-Endorphin activates 137994393 [OPRD1]/138003471 [OPRL1].
* 137994393 [OPRD1]/138003471 [OPRL1] activates 138007648 [GNAQ]/137997848 [GNB1]/137993310 [GNB5] and 137999983 [GNAI] group.
* 138000763 [GHSR]/138007598 [GHSR] activates 137979739 [GNAS]/137997848 [GNB1]/137993310 [GNB5] and 138007648 [GNAQ]/137997848 [GNB1]/137993310 [GNB5].
* alpha-Melanotropin/beta-Melanotropin/gamma-Melanotropin activates 137990687 [MC3R] group (137990687 [MC3R], 137979137 [MC4R], 137992838 [MC4R], 138002530 [MC4R], 138010097 [MC4R]).
* 137990687 [MC3R] group activates 137979739 [GNAS]/137997848 [GNB1]/137993310 [GNB5], 137999983 [GNAI] group and 138007648 [GNAQ]/137997848 [GNB1]/137993310 [GNB5].
* Corticotropin activates 137990687 [MC3R] group.
* 3',5'-Cyclic AMP activates 138012894 [RAPGEF4].
* 137999244 [CCKAR] activates 138007648 [GNAQ]/137997848 [GNB1]/137993310 [GNB5] and 137970293 [GNA12] group (137970293 [GNA12], 138007570 [GNA13], 137997848 [GNB1], 137993310 [GNB5]).
* 137999690 [SMAD5] activates 138007779 [SMAD4].

Genes
* 138011137: type I thyroxine 5'-deiodinase [K01562; EC 1.21.99.4]
* 137983318: alpha-1A adrenergic receptor-like [K04135]
* 137983662: alpha-1A adrenergic receptor-like [K04135]
* 137983960: histamine H2 receptor-like [K04135]
* 138003449: alpha-1A adrenergic receptor-like [K04135]
* 138006894: alpha-1A adrenergic receptor-like [K04135]
* 137976956: alpha-1D adrenergic receptor-like [K04136]
* 138010199: melanocortin receptor 5-like [K04136]
* 138010488: alpha-1B adrenergic receptor-like [K04136]
* 138007054: alpha-1B adrenergic receptor-like [K04137]
* 137984794: adrenergic receptor alpha-2A [K04138]
* 138006355: adrenocorticotropic hormone receptor-like [K04141]
* 138008384: beta-1 adrenergic receptor-like [K04141]
* 138010530: beta-1 adrenergic receptor-like [K04141]
* 138011744: melatonin receptor type 1A-like [K04141]
* 137972414: tachykinin-like peptides receptor 86C [K04142]
* 137979295: histamine H2 receptor-like [K04142]
* 137979684: adenosine receptor A2b-like [K04142]
* 137979785: trace amine-associated receptor 1-like isoform X1 [K04142]
* 137981209: histamine H2 receptor-like [K04142]
* 137981931: cannabinoid receptor 1-like [K04142]
* 137986020: D(5)-like dopamine receptor [K04142]
* 137988365: histamine H2 receptor-like [K04142]
* 138002803: beta-2 adrenergic receptor-like [K04142]
* 138003209: beta-2 adrenergic receptor-like [K04142]
* 138003213: melatonin receptor type 1B-B-like [K04142]
* 138003339: beta-2 adrenergic receptor-like [K04142]
* 138005195: adenosine receptor A3-like [K04142]
* 138006022: beta-2 adrenergic receptor-like [K04142]
* 138006377: D(1A) dopamine receptor-like [K04142]
* 138006772: alpha-1D adrenergic receptor-like [K04142]
* 138008370: histamine H2 receptor-like [K04142]
* 137976520: octopamine receptor beta-1R-like [K04143]
* 138006780: adenosine receptor A2b-like [K04143]
* 138011504: histamine H2 receptor-like [K04143]
* 138008751: dopamine receptor D3 [K04146]
* 137976007: type-2 angiotensin II receptor-like [K04167]
* 137993283: somatostatin receptor type 5-like [K04167]
* 137999244: galanin receptor type 1-like isoform X1 [K04194]
* 137990687: melanocyte-stimulating hormone receptor-like [K04201]
* 137979137: melanocortin receptor 3-like [K04202]
* 137992838: melanocyte-stimulating hormone receptor-like [K04202]
* 138002530: adrenocorticotropic hormone receptor-like isoform X1 [K04202]
* 138010097: melanocortin receptor 4-like [K04202]
* 137994393: delta-type opioid receptor [K04213]
* 138003471: nociceptin receptor [K04216]
* 137994437: somatostatin receptor type 5-like [K04217]
* 137970425: opsin-1-like isoform X1 [K04219]
* 137976072: arginine vasopressin receptor 1A [K04226]
* 137982652: neuropeptide FF receptor 2-like [K04239]
* 137994539: neuropeptide receptor 22-like [K04239]
* 137994909: gonadotropin-releasing hormone receptor [K04280]
* 138000763: neuropeptide Y receptor type 1-like [K04284]
* 138007598: neuropeptides capa receptor-like [K04284]
* 137974471: protein kinase A [K04345; EC 2.7.11.11]
* 137970293: guanine nucleotide-binding protein subunit alpha-12 [K04346]
* 138012894: Rap guanine nucleotide exchange factor 4 [K04351]
* 138007779: mothers against decapentaplegic homolog 4 [K04501]
* 138007405: insulin [K04526]
* 137992660: insulin receptor [K04527; EC 2.7.10.1]
* 137995826: guanine nucleotide-binding protein G(o) subunit alpha [K04534]
* 137997848: guanine nucleotide-binding protein G(I)/G(S)/G(T) subunit beta-1 [K04536]
* 137993310: guanine nucleotide-binding protein subunit beta-5 [K04539]
* 137999983: guanine nucleotide-binding protein G(i) subunit alpha [K04630]
* 137979739: guanine nucleotide-binding protein G(s) subunit alpha [K04632]
* 138007648: guanine nucleotide-binding protein G(q) subunit alpha [K04634]
* 138007570: guanine nucleotide-binding protein subunit alpha-13-like [K04639]
* 138004808: bone morphogenetic protein receptor type-1A [K04673; EC 2.7.11.30]
* 137984592: melanin-concentrating hormone receptor 2 [K05054]
* 137979881: motilin receptor [K05266]
* 137967373: D(5)-like dopamine receptor [K05840]
* 137979499: adenosine receptor A2a-like [K05840]
* 137984943: 1-phosphatidylinositol 4,5-bisphosphate phosphodiesterase beta-4-like isoform X1 [K05858; EC 3.1.4.11]
* 137972408: serine/threonine-protein kinase 11 [K07298; EC 2.7.11.1]
* 138007437: cGMP-dependent protein kinase 1-like [K07376; EC 2.7.11.12]
* 138004503: adenylate cyclase 3 [K08043; EC 4.6.1.1]
* 138012503: adenylate cyclase type 5-like [K08046; EC 4.6.1.1]
* 137999523: adenylate cyclase 9 [K08049; EC 4.6.1.1]
* 137971160: monocarboxylate transporter 10-like isoform X1 [K08187]
* 137974935: monocarboxylate transporter 10-like [K08187]
* 137978630: monocarboxylate transporter 10-like [K08187]
* 137979118: monocarboxylate transporter 10-like [K08187]
* 137979293: monocarboxylate transporter 10-like [K08187]
* 137979451: monocarboxylate transporter 10-like [K08187]
* 137979452: monocarboxylate transporter 10-like [K08187]
* 137980181: monocarboxylate transporter 10-like isoform X1 [K08187]
* 137981795: uncharacterized protein [K08187]
* 137981796: monocarboxylate transporter 10-like [K08187]
* 137982300: monocarboxylate transporter 10-like isoform X1 [K08187]
* 137982488: monocarboxylate transporter 10-like [K08187]
* 137983731: monocarboxylate transporter 10-like [K08187]
* 137985284: monocarboxylate transporter 10-like [K08187]
* 137986712: monocarboxylate transporter 10-like isoform X1 [K08187]
* 137988251: monocarboxylate transporter 10-like isoform X1 [K08187]
* 137988252: monocarboxylate transporter 10-like [K08187]
* 137988313: monocarboxylate transporter 10-like [K08187]
* 137988314: monocarboxylate transporter 10-like [K08187]
* 137993061: monocarboxylate transporter 10-like [K08187]
* 137996343: monocarboxylate transporter 10-like [K08187]
* 137999180: monocarboxylate transporter 10-like [K08187]
* 138000633: monocarboxylate transporter 10-like [K08187]
* 138000634: monocarboxylate transporter 10-like [K08187]
* 138006589: monocarboxylate transporter 13-like [K08187]
* 138007946: monocarboxylate transporter 10-like [K08187]
* 138011009: monocarboxylate transporter 10-like [K08187]
* 138011022: monocarboxylate transporter 10-like [K08187]
* 137973109: monocarboxylate transporter 10-like [K08231]
* 137978608: monocarboxylate transporter 10-like isoform X1 [K08231]
* 137978609: monocarboxylate transporter 10-like [K08231]
* 137978626: monocarboxylate transporter 10-like [K08231]
* 137978627: monocarboxylate transporter 10-like isoform X1 [K08231]
* 137978629: monocarboxylate transporter 10-like isoform X1 [K08231]
* 137978674: monocarboxylate transporter 8-like [K08231]
* 137978675: monocarboxylate transporter 8-like [K08231]
* 137979381: monocarboxylate transporter 10-like isoform X1 [K08231]
* 137979385: monocarboxylate transporter 8-like [K08231]
* 137979397: monocarboxylate transporter 10-like [K08231]
* 137979511: monocarboxylate transporter 10-like [K08231]
* 137979943: monocarboxylate transporter 8-like [K08231]
* 137997743: monocarboxylate transporter 8-like isoform X1 [K08231]
* 138013408: signal transducer and activator of transcription 5B [K11224]
* 137984326: atrial natriuretic peptide receptor 1-like [K12323; EC 4.6.1.2]
* 137984309: bone morphogenetic protein receptor type-1B [K13578; EC 2.7.11.30]
* 138013297: ferroportin-like [K14685]
* 137999690: mothers against decapentaplegic homolog 9-like [K16790]
